Pathway: Linoleic acid metabolism - Cervus canadensis (wapiti)
KEGG pathway ccad00591
Organism: Cervus canadensis (wapiti) (Eukaryotes > Animals > Mammals > Artiodactyla)
Derived from the reference map by orthology, which does not show that the pathway is active here.
Class: Metabolism > Lipid metabolism

## Reactions
* Phosphatidylcholine => Linoleate. Phosphatidylcholine + H2O <=> 1-Acyl-sn-glycero-3-phosphocholine + Linoleate (R07064, EC 3.1.1.4). Catalysed by secretory phospholipase A2: PLA2G12A (122422183), 122432869, PLA2G3 (122420682), PLA2G1B (122422601), PLA2G2E (122426660), 122426622, 122426623, 122426832, PLA2G5 (122426707), PLA2G2D (122426817), PLA2G2F (122426343), PLA2G2C (122426670), PLA2G12B (122446113); phospholipase B1, membrane-associated: PLB1 (122441912); cytosolic phospholipase A2: PLA2G4A (122452049), PLA2G4B (122443430), PLA2G4E (122443435), PLA2G4D (122444120), PLA2G4F (122444121); calcium-independent phospholipase A2: PLA2G6 (122423634); HRAS-like suppressor 3: 122430747, 122431107.
* Linoleate => (9Z,11E)-(13S)-13-Hydroperoxyoctadeca-9,11-dienoic acid. Linoleate + Oxygen <=> (9Z,11E)-(13S)-13-Hydroperoxyoctadeca-9,11-dienoic acid (R03626, EC 1.13.11.33). Catalysed by arachidonate 15-lipoxygenase: 122446330.
* Linoleate => 9(10)-EpOME. Linoleate + Oxygen + NADPH + H+ <=> 9(10)-EpOME + NADP+ + H2O (R07055, EC 1.14.14.1, 1.14.14.-). Catalysed by cytochrome P450 family 1 subfamily A2: 122419767; cytochrome P450 family 2 subfamily C: 122446729, 122446562, 122446733, 122446110, 122446108, 122446106, 122446680; cytochrome P450 family 2 subfamily E1: 122446540; cytochrome P450 family 2 subfamily J: 122436913, 122436914, 122436915, 122436916; cytochrome P450 family 3 subfamily A: 122432819, 122432889, 122432820, 122432817, 122432818.
* Linoleate => 12(13)-EpOME. Linoleate + Oxygen + NADPH + H+ <=> 12(13)-EpOME + NADP+ + H2O (R07056, EC 1.14.14.1, 1.14.14.-). Catalysed by cytochrome P450 family 1 subfamily A2: 122419767; cytochrome P450 family 2 subfamily C: 122446729, 122446562, 122446733, 122446110, 122446108, 122446106, 122446680; cytochrome P450 family 2 subfamily E1: 122446540; cytochrome P450 family 2 subfamily J: 122436913, 122436914, 122436915, 122436916; cytochrome P450 family 3 subfamily A: 122432819, 122432889, 122432820, 122432817, 122432818.
